MapMan bin: Amino acid metabolism > biosynthesis > aspartate family > aspartate-derived amino acids > threonine > threonine synthase
Species: Dioscorea dumetorum
Database: MapMan bin assignment (PLAZA 5.0)
Identifier: 4.1.2.2.7.1
Parent bin: Amino acid metabolism > biosynthesis > aspartate family > aspartate-derived amino acids > threonine

Genes assigned to this bin (2):
- DDU358G0036
- DDU613G0272
